Organism: Brassica rapa
Source: MapMan bin assignment (PLAZA 5.0)

Genes assigned to this bin (1):
- BraA03t14305Z

MapMan bin: Nucleotide metabolism > purines > catabolism > allantoate amidohydrolase (AAH)
Identifier: 6.1.5.8
Parent bin: Nucleotide metabolism > purines > catabolism
